A KEGG organism pathway
Organism: Gloeophyllum trabeum (Eukaryotes > Fungi > Basidiomycetes > Agaricomycetes)
Projected from a reference pathway through KEGG orthologs, so not all of it need apply to this organism.

Reaction sequence 1 (genes listed for only part of it):
1. L-Valine <=> 3-Methyl-2-oxobutanoic acid. L-Valine + 2-Oxoglutarate <=> 3-Methyl-2-oxobutanoic acid + L-Glutamate (R01214, EC 2.6.1.42). Catalysed by branched-chain amino acid aminotransferase: GLOTRDRAFT_68954, GLOTRDRAFT_69668.
2. 3-Methyl-2-oxobutanoic acid => 2-Dehydropantoate. 5,10-Methylenetetrahydrofolate + 3-Methyl-2-oxobutanoic acid + H2O <=> Tetrahydrofolate + 2-Dehydropantoate (R01226, EC 2.1.2.11). Catalysed by 3-methyl-2-oxobutanoate hydroxymethyltransferase: GLOTRDRAFT_107551, GLOTRDRAFT_41762.
3. 2-Dehydropantoate <=> (R)-Pantoate. (R)-Pantoate + NADP+ <=> 2-Dehydropantoate + NADPH + H+ (R02472, EC 1.1.1.169). Catalysed by 2-dehydropantoate 2-reductase: GLOTRDRAFT_52575.
4. New starting compound: L-Aspartate => beta-Alanine. Reaction R00489. No gene is listed for this step.
5. (R)-Pantoate + beta-Alanine => Pantothenate. ATP + (R)-Pantoate + beta-Alanine <=> AMP + Diphosphate + Pantothenate (R02473, EC 6.3.2.1). Catalysed by pantoate--beta-alanine ligase: GLOTRDRAFT_128222.

Reaction sequence 2 (genes listed for only part of it):
1. Pantothenate => D-4'-Phosphopantothenate. ATP + Pantothenate <=> ADP + D-4'-Phosphopantothenate (R03018, EC 2.7.1.33). Catalysed by type II pantothenate kinase: GLOTRDRAFT_52307.
2. D-4'-Phosphopantothenate => (R)-4'-Phosphopantothenoyl-L-cysteine. ATP + D-4'-Phosphopantothenate + L-Cysteine <=> AMP + Diphosphate + (R)-4'-Phosphopantothenoyl-L-cysteine (R04230, EC 6.3.2.51). Catalysed by phosphopantothenate---cysteine ligase (ATP): GLOTRDRAFT_80252.
3. (R)-4'-Phosphopantothenoyl-L-cysteine => Pantetheine 4'-phosphate. (R)-4'-Phosphopantothenoyl-L-cysteine <=> Pantetheine 4'-phosphate + CO2 (R03269, EC 4.1.1.36). Catalysed by phosphopantothenoylcysteine decarboxylase: GLOTRDRAFT_141222.
4. Pantetheine 4'-phosphate <=> Dephospho-CoA. Reaction R03035. No gene is listed for this step.
5. Dephospho-CoA => CoA. ATP + Dephospho-CoA <=> ADP + CoA (R00130, EC 2.7.1.24). Catalysed by dephospho-CoA kinase: GLOTRDRAFT_114453.

Further reactions:
- 3-Aminopropanal => beta-Alanine. 3-Aminopropanal + NAD+ + H2O <=> beta-Alanine + NADH + H+ (R00904, EC 1.2.1.3). Catalysed by aldehyde dehydrogenase (NAD+): GLOTRDRAFT_110937, GLOTRDRAFT_113711, GLOTRDRAFT_140721, GLOTRDRAFT_141115, GLOTRDRAFT_70580, GLOTRDRAFT_81351.
- CoA + Apo-[acyl-carrier protein] => Acyl-carrier protein + Adenosine 3',5'-bisphosphate. CoA + Apo-[acyl-carrier protein] <=> Adenosine 3',5'-bisphosphate + Acyl-carrier protein (R01625, EC 2.7.8.7, 2.7.8.-). Catalysed by holo-[acyl-carrier protein] synthase: GLOTRDRAFT_33029; 4'-phosphopantetheinyl transferase: GLOTRDRAFT_55648, GLOTRDRAFT_76224.
- Pyruvate => (S)-2-Acetolactate. (S)-2-Acetolactate + CO2 <=> 2 Pyruvate (R00226, EC 2.2.1.6). Catalysed by acetolactate synthase I/II/III large subunit: GLOTRDRAFT_98657; acetolactate synthase I/III small subunit: GLOTRDRAFT_58508.
- (S)-2-Acetolactate => (R)-2,3-Dihydroxy-3-methylbutanoate. (R)-2,3-Dihydroxy-3-methylbutanoate + NADP+ <=> (S)-2-Acetolactate + NADPH + H+ (R04439, EC 1.1.1.86). Catalysed by ketol-acid reductoisomerase: GLOTRDRAFT_101056.
- (R)-2,3-Dihydroxy-3-methylbutanoate => 3-Methyl-2-oxobutanoic acid. (R)-2,3-Dihydroxy-3-methylbutanoate <=> 3-Methyl-2-oxobutanoic acid + H2O (R04441, EC 4.2.1.9). Catalysed by dihydroxy-acid dehydratase: GLOTRDRAFT_106262, GLOTRDRAFT_110464.
- 5,6-Dihydrouracil => 3-Ureidopropionate. 5,6-Dihydrouracil + H2O <=> 3-Ureidopropionate (R02269, EC 3.5.2.2). Catalysed by dihydropyrimidinase: GLOTRDRAFT_81046.
- Pantetheine => Pantetheine 4'-phosphate. ATP + Pantetheine <=> ADP + Pantetheine 4'-phosphate (R02971, EC 2.7.1.33). Catalysed by type II pantothenate kinase: GLOTRDRAFT_52307.
- N-((R)-Pantothenoyl)-L-cysteine => (R)-4'-Phosphopantothenoyl-L-cysteine. ATP + N-((R)-Pantothenoyl)-L-cysteine <=> ADP + (R)-4'-Phosphopantothenoyl-L-cysteine (R04391, EC 2.7.1.33). Catalysed by type II pantothenate kinase: GLOTRDRAFT_52307.

This pathway is Pantothenate and CoA biosynthesis - Gloeophyllum trabeum.
KEGG pathway gtr00770
Class: Metabolism > Metabolism of cofactors and vitamins

Modules complete in this genome:
- Valine/isoleucine biosynthesis, pyruvate => valine / 2-oxobutanoate => isoleucine (M00019)
